MapMan bin: Coenzyme metabolism > iron-sulfur cluster assembly machinery > plastidial SUF system > assembly phase > redox-dependent maturation factor (SUF-E1/BolA1)
Species: Lotus japonicus
Database: MapMan bin assignment (MapMan store resource 543)
Identifier: 7.11.1.1.5
Parent bin: Coenzyme metabolism > iron-sulfur cluster assembly machinery > plastidial SUF system > assembly phase

Genes assigned to this bin (2):
- lotjagi2g1v0181300
- lotjagi3g1v0389100
